One subsystem of EMBL GEMs Bernardetia litoralis DSM 6794, a genome-scale metabolic model of Bernardetia litoralis DSM 6794: 23 reactions and 19 genes.
The model file names no subsystems; reactions are grouped by the subsystem or pathway that their identifiers have in BiGG, VMH, KEGG or MetaCyc, so a group may be only a fragment of its pathway.

- L-Aspartate + GTP + IMP → N6-(1,2-Dicarboxyethyl)-AMP + GDP + 2 H+ + Phosphate in the cytosol. Adenylosuccinate synthase (EC 6.3.4.4), encoded by WP_014799776.1.
- N6-(1,2-Dicarboxyethyl)-AMP ⇌ AMP + Fumarate in the cytosol. Adenylsuccinate lyase (EC 4.3.2.2), encoded by WP_014799442.1.
- (S)-2-[5-Amino-1-(5-phospho-D-ribosyl)imidazole-4-carboxamido]succinate ⇌ 5-Amino-1-(5-Phospho-D-ribosyl)imidazole-4-carboxamide + Fumarate in the cytosol. Adenylosuccinate lyase (EC 4.3.2.2), encoded by WP_014799442.1.
- 10-Formyltetrahydrofolate + 5-Amino-1-(5-Phospho-D-ribosyl)imidazole-4-carboxamide ⇌ 5-Formamido-1-(5-phospho-D-ribosyl)imidazole-4-carboxamide + 5,6,7,8-Tetrahydrofolate in the cytosol. Phosphoribosylaminoimidazolecarboxamide formyltransferase (EC 2.1.2.3), encoded by WP_014799180.1.
- H2O + IMP ⇌ 5-Formamido-1-(5-phospho-D-ribosyl)imidazole-4-carboxamide in the cytosol. IMP cyclohydrolase (EC 3.5.4.10), encoded by WP_014799180.1.
- 10-Formyltetrahydrofolate + N1-(5-Phospho-D-ribosyl)glycinamide ⇌ N2-Formyl-N1-(5-phospho-D-ribosyl)glycinamide + H+ + 5,6,7,8-Tetrahydrofolate in the cytosol. Phosphoribosylglycinamide formyltransferase (EC 2.1.2.2), encoded by WP_014796866.1.
- ATP + N2-Formyl-N1-(5-phospho-D-ribosyl)glycinamide + L-Glutamine + H2O → ADP + 2-(Formamido)-N1-(5-phospho-D-ribosyl)acetamidine + L-Glutamate + H+ + Phosphate in the cytosol. Phosphoribosylformylglycinamidine synthase (EC 6.3.5.3), encoded by WP_014796008.1.
- ATP + 2-(Formamido)-N1-(5-phospho-D-ribosyl)acetamidine → ADP + 5-amino-1-(5-phospho-D-ribosyl)imidazole + 2 H+ + Phosphate in the cytosol. Phosphoribosylaminoimidazole synthase (EC 6.3.3.1), encoded by WP_014798235.1.
- L-Aspartate + Carbamoyl phosphate → N-Carbamoyl-L-aspartate + H+ + Phosphate in the cytosol. Aspartate carbamoyltransferase (EC 2.1.3.2), encoded by WP_014798666.1.
- (S)-Dihydroorotate + H2O ⇌ N-Carbamoyl-L-aspartate + H+ in the cytosol. Dihydroorotase (EC 3.5.2.3), encoded by WP_014796975.1 or WP_014799623.1.
- ATP + L-Glutamine + H2O + UTP → ADP + CTP + L-Glutamate + 2 H+ + Phosphate in the cytosol. CTP synthase (glutamine) (EC 6.3.4.2), encoded by WP_014798361.1.
- (S)-Dihydroorotate + Ubiquinone-8 → Orotate + Ubiquinol-8 in the cytosol. Dihydoorotic acid dehydrogenase (quinone8), encoded by WP_014796033.1.
- Orotidine 5'-phosphate + Diphosphate ⇌ Orotate + 5-Phospho-alpha-D-ribose 1-diphosphate in the cytosol. Orotate phosphoribosyltransferase (EC 2.4.2.10), encoded by WP_014799024.1.
- L-Glutamine + H2O + 5-Phospho-alpha-D-ribose 1-diphosphate → L-Glutamate + Diphosphate + 5-Phospho-beta-D-ribosylamine in the cytosol. Glutamine phosphoribosyldiphosphate amidotransferase (EC 2.4.2.14), encoded by WP_014798836.1.
- ATP + Glycine + 5-Phospho-beta-D-ribosylamine ⇌ ADP + N1-(5-Phospho-D-ribosyl)glycinamide + H+ + Phosphate in the cytosol. Phosphoribosylglycinamide synthase (EC 6.3.4.13), encoded by WP_014798477.1.
- (S)-Dihydroorotate + Menaquinone 8 → Menaquinol 8 + Orotate in the cytosol. Dihydroorotic acid (menaquinone-8), encoded by WP_014796033.1.
- (S)-Dihydroorotate + O2 → Hydrogen peroxide + Orotate in the cytosol. Dihydoorotic acid dehydrogenase  irreversible (EC 1.3.99.11), encoded by WP_014796033.1.
- H2O + IMP + NAD+ → H+ + NADH + Xanthosine 5'-phosphate in the cytosol. IMP dehydrogenase (EC 1.1.1.205), encoded by WP_014798115.1.
- ATP + Ammonium + Xanthosine 5'-phosphate → AMP + GMP + 2 H+ + Diphosphate in the cytosol. GMP synthase (EC 6.3.5.2), encoded by WP_014799604.1.
- DATP + GMP ⇌ DADP + GDP in the cytosol. Guanylate kinase  GMPdATP (EC 2.7.4.8), encoded by WP_014799287.1.
- ATP + L-Glutamine + H2O + Xanthosine 5'-phosphate → AMP + L-Glutamate + GMP + 2 H+ + Diphosphate in the cytosol. GMP synthase (EC 6.3.5.2), encoded by WP_014799604.1.
- H+ + Orotidine 5'-phosphate → CO2 + UMP in the cytosol. Orotidine-5'-phosphate decarboxylase (EC 4.1.1.23), encoded by WP_014797171.1.
- 5-amino-1-(5-phospho-D-ribosyl)imidazole-4-carboxylate + L-Aspartate + ATP → (S)-2-[5-Amino-1-(5-phospho-D-ribosyl)imidazole-4-carboxamido]succinate + ADP + H+ + Phosphate in the cytosol. Phosphoribosylaminoimidazolesuccinocarboxamide synthase (EC 6.3.2.6), encoded by WP_014796171.1.

Genes: WP_014799442.1, WP_014799776.1, WP_014799180.1, WP_014798666.1, WP_014798361.1, WP_014796033.1, WP_014796975.1, WP_014799623.1, WP_014796866.1, WP_014799287.1, WP_014798836.1, WP_014799604.1, WP_014798115.1, WP_014797171.1, WP_014799024.1, WP_014798477.1, WP_014798235.1, WP_014796171.1, WP_014796008.1

Subsystem: Purine and Pyrimidine Biosynthesis